Regulon: C.cajan_21264 targets
Species: Cajanus cajan
Database: PlantRegMap
Method: promoter scan with the factor's binding motif, no further support

Genes with the motif in their promoter (536):
C.cajan_00066, C.cajan_00128, C.cajan_00188, C.cajan_00245, C.cajan_00248, C.cajan_00292, C.cajan_00295, C.cajan_00301, C.cajan_00415, C.cajan_00459, C.cajan_00469, C.cajan_00570, C.cajan_00593, C.cajan_00677, C.cajan_00795, C.cajan_01069, C.cajan_01302, C.cajan_01347, C.cajan_01518, C.cajan_01591, C.cajan_01686, C.cajan_01724, C.cajan_01799, C.cajan_01808, C.cajan_02343,
C.cajan_02395, C.cajan_02449, C.cajan_02504, C.cajan_02720, C.cajan_02870, C.cajan_02908, C.cajan_02930, C.cajan_03031, C.cajan_03105, C.cajan_03145, C.cajan_03178, C.cajan_03216, C.cajan_03274, C.cajan_03653, C.cajan_03798, C.cajan_03946, C.cajan_03958, C.cajan_04107, C.cajan_04134, C.cajan_04135, C.cajan_04200, C.cajan_04423, C.cajan_04523, C.cajan_04524, C.cajan_04740,
C.cajan_04832, C.cajan_04995, C.cajan_05153, C.cajan_05203, C.cajan_05288, C.cajan_05312, C.cajan_05380, C.cajan_05386, C.cajan_05564, C.cajan_05580, C.cajan_05696, C.cajan_05752, C.cajan_05861, C.cajan_05958, C.cajan_06291, C.cajan_06493, C.cajan_06594, C.cajan_06611, C.cajan_06641, C.cajan_06647, C.cajan_06670, C.cajan_07071, C.cajan_07109, C.cajan_07112, C.cajan_07299,
C.cajan_07409, C.cajan_07437, C.cajan_07440, C.cajan_07444, C.cajan_07450, C.cajan_07483, C.cajan_07511, C.cajan_07526, C.cajan_07565, C.cajan_07609, C.cajan_07617, C.cajan_07627, C.cajan_07899, C.cajan_07911, C.cajan_07948, C.cajan_08065, C.cajan_08376, C.cajan_08377, C.cajan_08668, C.cajan_08683, C.cajan_08714, C.cajan_08793, C.cajan_08897, C.cajan_08916, C.cajan_08935,
C.cajan_09029, C.cajan_09056, C.cajan_09082, C.cajan_09160, C.cajan_09238, C.cajan_09333, C.cajan_09421, C.cajan_09448, C.cajan_09473, C.cajan_09494, C.cajan_09495, C.cajan_09612, C.cajan_09638, C.cajan_09820, C.cajan_09918, C.cajan_09950, C.cajan_09956, C.cajan_10024, C.cajan_10031, C.cajan_10033, C.cajan_10273, C.cajan_10284, C.cajan_10366, C.cajan_10401, C.cajan_10429,
C.cajan_10434, C.cajan_10538, C.cajan_10585, C.cajan_10601, C.cajan_10605, C.cajan_10607, C.cajan_10619, C.cajan_10664, C.cajan_10905, C.cajan_11092, C.cajan_11203, C.cajan_11272, C.cajan_11483, C.cajan_11516, C.cajan_11838, C.cajan_11890, C.cajan_11896, C.cajan_11901, C.cajan_12084, C.cajan_12097, C.cajan_12101, C.cajan_12125, C.cajan_12176, C.cajan_12214, C.cajan_12312,
C.cajan_12320, C.cajan_12356, C.cajan_12410, C.cajan_12437, C.cajan_12507, C.cajan_12536, C.cajan_12578, C.cajan_12612, C.cajan_12703, C.cajan_12755, C.cajan_12817, C.cajan_12934, C.cajan_13017, C.cajan_13036, C.cajan_13060, C.cajan_13119, C.cajan_13299, C.cajan_13556, C.cajan_13557, C.cajan_13707, C.cajan_13739, C.cajan_14024, C.cajan_14028, C.cajan_14115, C.cajan_14401,
C.cajan_14490, C.cajan_14931, C.cajan_15072, C.cajan_15113, C.cajan_15312, C.cajan_15435, C.cajan_15545, C.cajan_15632, C.cajan_15633, C.cajan_15835, C.cajan_15845, C.cajan_16066, C.cajan_16176, C.cajan_16299, C.cajan_16310, C.cajan_16461, C.cajan_16568, C.cajan_16706, C.cajan_16781, C.cajan_16783, C.cajan_16801, C.cajan_17138, C.cajan_17201, C.cajan_17240, C.cajan_17252,
C.cajan_17440, C.cajan_17447, C.cajan_17472, C.cajan_17612, C.cajan_17830, C.cajan_17854, C.cajan_17968, C.cajan_18001, C.cajan_18053, C.cajan_18061, C.cajan_18153, C.cajan_18235, C.cajan_18424, C.cajan_18594, C.cajan_18624, C.cajan_18773, C.cajan_18803, C.cajan_18850, C.cajan_18981, C.cajan_18995, C.cajan_19063, C.cajan_19241, C.cajan_19278, C.cajan_19445, C.cajan_19550,
C.cajan_19607, C.cajan_19613, C.cajan_19622, C.cajan_19626, C.cajan_19750, C.cajan_19784, C.cajan_19859, C.cajan_19919, C.cajan_20024, C.cajan_20071, C.cajan_20114, C.cajan_20122, C.cajan_20193, C.cajan_20264, C.cajan_20268, C.cajan_20298, C.cajan_20340, C.cajan_20601, C.cajan_21159, C.cajan_21164, C.cajan_21191, C.cajan_21202, C.cajan_21373, C.cajan_21406, C.cajan_21424,
C.cajan_21685, C.cajan_21694, C.cajan_21697, C.cajan_21782, C.cajan_21809, C.cajan_21815, C.cajan_21888, C.cajan_22098, C.cajan_22128, C.cajan_22189, C.cajan_22268, C.cajan_22457, C.cajan_22475, C.cajan_22528, C.cajan_22558, C.cajan_22635, C.cajan_22637, C.cajan_22789, C.cajan_22872, C.cajan_23119, C.cajan_23148, C.cajan_23214, C.cajan_23241, C.cajan_23408, C.cajan_23410,
C.cajan_23472, C.cajan_23480, C.cajan_23542, C.cajan_23599, C.cajan_23698, C.cajan_23919, C.cajan_23954, C.cajan_24030, C.cajan_24125, C.cajan_24148, C.cajan_24215, C.cajan_24517, C.cajan_24699, C.cajan_24795, C.cajan_24844, C.cajan_24996, C.cajan_24997, C.cajan_25010, C.cajan_25056, C.cajan_25057, C.cajan_25061, C.cajan_25258, C.cajan_25265, C.cajan_25332, C.cajan_25398,
C.cajan_25411, C.cajan_25659, C.cajan_26055, C.cajan_26133, C.cajan_26178, C.cajan_26180, C.cajan_26255, C.cajan_26265, C.cajan_26308, C.cajan_26540, C.cajan_26612, C.cajan_26922, C.cajan_26947, C.cajan_27113, C.cajan_27120, C.cajan_27216, C.cajan_27235, C.cajan_27325, C.cajan_27482, C.cajan_27493, C.cajan_27588, C.cajan_27680, C.cajan_27948, C.cajan_28089, C.cajan_28181,
C.cajan_28410, C.cajan_28557, C.cajan_28563, C.cajan_28564, C.cajan_28594, C.cajan_28860, C.cajan_29238, C.cajan_29340, C.cajan_29360, C.cajan_29384, C.cajan_29396, C.cajan_29611, C.cajan_29657, C.cajan_29769, C.cajan_29773, C.cajan_29784, C.cajan_29826, C.cajan_29827, C.cajan_29833, C.cajan_29841, C.cajan_29854, C.cajan_29906, C.cajan_29935, C.cajan_29942, C.cajan_29947,
C.cajan_30060, C.cajan_30235, C.cajan_30241, C.cajan_30290, C.cajan_30492, C.cajan_30650, C.cajan_30682, C.cajan_31139, C.cajan_31140, C.cajan_31352, C.cajan_31522, C.cajan_31562, C.cajan_31581, C.cajan_31616, C.cajan_31923, C.cajan_32013, C.cajan_32036, C.cajan_32092, C.cajan_32127, C.cajan_32165, C.cajan_32167, C.cajan_32269, C.cajan_32304, C.cajan_32361, C.cajan_32571,
C.cajan_32574, C.cajan_32767, C.cajan_32768, C.cajan_33267, C.cajan_33290, C.cajan_33322, C.cajan_33601, C.cajan_33738, C.cajan_33872, C.cajan_33959, C.cajan_34187, C.cajan_34221, C.cajan_34913, C.cajan_35143, C.cajan_35152, C.cajan_35193, C.cajan_35234, C.cajan_35309, C.cajan_35360, C.cajan_35554, C.cajan_35841, C.cajan_35846, C.cajan_35847, C.cajan_36081, C.cajan_36111,
C.cajan_36132, C.cajan_36147, C.cajan_36187, C.cajan_36220, C.cajan_36244, C.cajan_36632, C.cajan_36645, C.cajan_36650, C.cajan_36939, C.cajan_37003, C.cajan_37056, C.cajan_37070, C.cajan_37096, C.cajan_37140, C.cajan_37225, C.cajan_37259, C.cajan_37337, C.cajan_37382, C.cajan_37513, C.cajan_37769, C.cajan_37876, C.cajan_37990, C.cajan_37992, C.cajan_38073, C.cajan_38078,
C.cajan_38130, C.cajan_38209, C.cajan_38304, C.cajan_38663, C.cajan_38677, C.cajan_38759, C.cajan_38825, C.cajan_38872, C.cajan_38891, C.cajan_38988, C.cajan_38991, C.cajan_38994, C.cajan_38999, C.cajan_39386, C.cajan_39451, C.cajan_39608, C.cajan_39687, C.cajan_39743, C.cajan_39868, C.cajan_39982, C.cajan_40075, C.cajan_40158, C.cajan_40191, C.cajan_40222, C.cajan_40233,
C.cajan_40256, C.cajan_40278, C.cajan_40283, C.cajan_40323, C.cajan_40485, C.cajan_40490, C.cajan_40769, C.cajan_40781, C.cajan_41144, C.cajan_41152, C.cajan_41175, C.cajan_41281, C.cajan_41428, C.cajan_41485, C.cajan_41604, C.cajan_41698, C.cajan_41886, C.cajan_41935, C.cajan_41936, C.cajan_42051, C.cajan_42144, C.cajan_42147, C.cajan_42149, C.cajan_42241, C.cajan_42242,
C.cajan_42401, C.cajan_42484, C.cajan_42535, C.cajan_42611, C.cajan_42665, C.cajan_42748, C.cajan_42751, C.cajan_42754, C.cajan_42789, C.cajan_42885, C.cajan_42914, C.cajan_42923, C.cajan_43025, C.cajan_43033, C.cajan_43319, C.cajan_43369, C.cajan_43410, C.cajan_43412, C.cajan_43454, C.cajan_43546, C.cajan_43656, C.cajan_44057, C.cajan_44118, C.cajan_44239, C.cajan_44252,
C.cajan_44328, C.cajan_44356, C.cajan_44456, C.cajan_44634, C.cajan_44639, C.cajan_44779, C.cajan_45040, C.cajan_45054, C.cajan_45127, C.cajan_45234, C.cajan_45342, C.cajan_45593, C.cajan_45720, C.cajan_45807, C.cajan_45960, C.cajan_46056, C.cajan_46070, C.cajan_46198, C.cajan_46293, C.cajan_46341, C.cajan_46593, C.cajan_46737, C.cajan_46912, C.cajan_47046, C.cajan_47092,
C.cajan_47113, C.cajan_47483, C.cajan_47516, C.cajan_47564, C.cajan_47793, C.cajan_47959, C.cajan_47962, C.cajan_47989, C.cajan_48102, C.cajan_48616, C.cajan_48654
